GMP biosynthesis in Elstera litoralis

Class: Purine metabolism. Proteins placed by automatic annotation (unreviewed entries).

Sub-pathway: GMP from XMP (L-Gln route)
Step 1 of 1: GMP synthase (glutamine-hydrolyzing) (EC 6.3.5.2). Genes: guaA (VZ95_10780, A0A0F3IS92)
  XMP + L-glutamine + ATP + H2O = GMP + L-glutamate + AMP + diphosphate + 2 H(+) [RHEA:11680]
